Peptidoglycan biosynthesis in Chitinophaga silvatica

Class: Cell wall biogenesis. Proteins placed by automatic annotation (unreviewed entries).

Member: D-alanine--D-alanine ligase (EC 6.3.2.4). Genes: ddl (DVR12_00205, A0A3E1YFS0)
  2 D-alanine + ATP = D-alanyl-D-alanine + ADP + phosphate + H(+) [RHEA:11224]
Member: UDP-N-acetylmuramate dehydrogenase (EC 1.3.1.98). Genes: murB (DVR12_06445, A0A3E1YE94)
  UDP-N-acetyl-alpha-D-muramate + NADP(+) = UDP-N-acetyl-3-O-(1-carboxyvinyl)-alpha-D-glucosamine + NADPH + H(+) [RHEA:12248]
Member: glutamate racemase (EC 5.1.1.3). Genes: murI (DVR12_22055, A0A3E1Y539)
  L-glutamate = D-glutamate [RHEA:12813]
Member: UDP-N-acetylmuramoyl-L-alanine--D-glutamate ligase (EC 6.3.2.9). Genes: murD (DVR12_04880, A0A3E1YDI6)
  UDP-N-acetyl-alpha-D-muramoyl-L-alanine + D-glutamate + ATP = UDP-N-acetyl-alpha-D-muramoyl-L-alanyl-D-glutamate + ADP + phosphate + H(+) [RHEA:16429]
Member: UDP-N-acetylglucosamine 1-carboxyvinyltransferase (EC 2.5.1.7). Genes: murA (DVR12_09040, A0A3E1YCF2)
  phosphoenolpyruvate + UDP-N-acetyl-alpha-D-glucosamine = UDP-N-acetyl-3-O-(1-carboxyvinyl)-alpha-D-glucosamine + phosphate [RHEA:18681]
Member: UDP-N-acetylmuramate--L-alanine ligase (EC 6.3.2.8). Genes: murC (DVR12_04865, A0A3E1YFM2)
  UDP-N-acetyl-alpha-D-muramate + L-alanine + ATP = UDP-N-acetyl-alpha-D-muramoyl-L-alanine + ADP + phosphate + H(+) [RHEA:23372]
Member: UDP-N-acetylmuramoyl-L-alanyl-D-glutamate--2,6-diaminopimelate ligase (EC 6.3.2.13). Genes: murE (DVR12_04890, A0A3E1YDC0)
  UDP-N-acetyl-alpha-D-muramoyl-L-alanyl-D-glutamate + meso-2,6-diaminopimelate + ATP = UDP-N-acetyl-alpha-D-muramoyl-L-alanyl-gamma-D-glutamyl-meso-2,6-diaminopimelate + ADP + phosphate + H(+) [RHEA:23676]
Member: peptidoglycan glycosyltransferase (EC 2.4.99.28). Genes: mtgA (DVR12_10405, A0A3E1YBF2)
  [GlcNAc-(1->4)-Mur2Ac(oyl-L-Ala-gamma-D-Glu-L-Lys-D-Ala-D-Ala)](n)-di-trans,octa-cis-undecaprenyl diphosphate + beta-D-GlcNAc-(1->4)-Mur2Ac(oyl-L-Ala-gamma-D-Glu-L-Lys-D-Ala-D-Ala)-di-trans,octa-cis-undecaprenyl diphosphate = [GlcNAc-(1->4)-Mur2Ac(oyl-L-Ala-gamma-D-Glu-L-Lys-D-Ala-D-Ala)](n+1)-di-trans,octa-cis-undecaprenyl diphosphate + di-trans,octa-cis-undecaprenyl diphosphate + H(+) [RHEA:23708]
Member: UDP-N-acetylmuramoyl-tripeptide--D-alanyl-D-alanine ligase (EC 6.3.2.10). Genes: murF (DVR12_12455, A0A3E1YA30)
  D-alanyl-D-alanine + UDP-N-acetyl-alpha-D-muramoyl-L-alanyl-gamma-D-glutamyl-meso-2,6-diaminopimelate + ATP = UDP-N-acetyl-alpha-D-muramoyl-L-alanyl-gamma-D-glutamyl-meso-2,6-diaminopimeloyl-D-alanyl-D-alanine + ADP + phosphate + H(+) [RHEA:28374]
Member: phospho-N-acetylmuramoyl-pentapeptide-transferase (EC 2.7.8.13). Genes: mraY (DVR12_04885, A0A3E1YDJ5)
  UDP-N-acetyl-alpha-D-muramoyl-L-alanyl-gamma-D-glutamyl-meso-2,6-diaminopimeloyl-D-alanyl-D-alanine + di-trans,octa-cis-undecaprenyl phosphate = di-trans,octa-cis-undecaprenyl diphospho-N-acetyl-alpha-D-muramoyl-L-alanyl-D-glutamyl-meso-2,6-diaminopimeloyl-D-alanyl-D-alanine + UMP [RHEA:28386]
Member: undecaprenyldiphospho-muramoylpentapeptide beta-N-acetylglucosaminyltransferase (EC 2.4.1.227). Genes: murG (DVR12_04870, A0A3E1YDD8)
  di-trans,octa-cis-undecaprenyl diphospho-N-acetyl-alpha-D-muramoyl-L-alanyl-D-glutamyl-meso-2,6-diaminopimeloyl-D-alanyl-D-alanine + UDP-N-acetyl-alpha-D-glucosamine = di-trans,octa-cis-undecaprenyl diphospho-[N-acetyl-alpha-D-glucosaminyl-(1->4)]-N-acetyl-alpha-D-muramoyl-L-alanyl-D-glutamyl-meso-2,6-diaminopimeloyl-D-alanyl-D-alanine + UDP + H(+) [RHEA:31227]
Other members. Genes: DVR12_21575 (A0A3E1Y5C6), DVR12_09445 (A0A3E1YBP7), DVR12_09320 (A0A3E1YCQ7), DVR12_06320 (A0A3E1YE52), DVR12_01285 (A0A3E1YGC4)
